Organism: Lactococcus allomyrinae. Proteins placed by automatic annotation (unreviewed entries).

Sub-pathway: malonyl-CoA from acetyl-CoA
Step 1 of 1: biotin carboxylase (EC 6.3.4.14). Genes: accC (D7I46_01930, A0A387BL23)
  N(6)-biotinyl-L-lysyl-[protein] + hydrogencarbonate + ATP = N(6)-carboxybiotinyl-L-lysyl-[protein] + ADP + phosphate + H(+) [RHEA:13501]
Step 1 of 1: acetyl-CoA carboxytransferase (EC 2.1.3.15). Genes: D7I46_01940 (A0A387BBZ8), accD (D7I46_01935, A0A387BG36)
  N(6)-carboxybiotinyl-L-lysyl-[protein] + acetyl-CoA = N(6)-biotinyl-L-lysyl-[protein] + malonyl-CoA [RHEA:54728]

Pathway: malonyl-CoA biosynthesis (lipid metabolism) in Lactococcus allomyrinae.
